Starch and sucrose metabolism in Burkholderia sp. (strain CCGE1003)
Subsystem of Path2Models BMID000000141562, a genome-scale metabolic model of Burkholderia sp. (strain CCGE1003). It holds 25 reactions and 43 genes.
The model assigns no subsystems; reactions are grouped by the KEGG pathway of their KEGG reaction, so a group may be only a fragment of its pathway. Arrows are two-way because the pipeline did not curate directions.

1. alpha-D-Glucose 6-phosphate ketol-isomerase (MNXR35757_i), EC 5.3.1.9
   beta-D-fructofuranose 6-phosphate(2-) <-> alpha-D-glucose 6-phosphate(2-)  (intracellular)
   Genes: BC1003_1630 or MetaCyc_GBXV_1656_MONOMER

2. alpha-D-Glucose 1-phosphate 1,6-phosphomutase (MNXR34277_i), EC 5.4.2.10, 5.4.2.2, 5.4.2.5, 5.4.2.6, 5.4.2.8
   alpha-D-glucose 6-phosphate(2-) <-> alpha-D-glucose 1-phosphate(2-)  (intracellular)
   Genes: BC1003_0802 or MetaCyc_GBXV_807_MONOMER

3. UTP:alpha-D-glucose-1-phosphate uridylyltransferase (MNXR37123_i), EC 2.7.7.9
   H(+) + diphosphate(3-) + UDP-D-glucose(2-) <-> H(+) + UTP (3-) + alpha-D-glucose 1-phosphate(2-)  (intracellular)
   Genes: BC1003_1688 or BC1003_2416 or MetaCyc_GBXV_4947_MONOMER or MetaCyc_GBXV_1714_MONOMER or MetaCyc_GBXV_2451_MONOMER

4. ATP:alpha-D-glucose-1-phosphate adenylyltransferase (MNXR33815_i), EC 2.7.7.27
   H(+) + ATP + alpha-D-glucose 1-phosphate(2-) <-> diphosphate(3-) + ADP-D-glucose  (intracellular)
   Genes: BC1003_2173 or MetaCyc_GBXV_2199_MONOMER

5. ADP-glucose:1,4-alpha-D-glucan 4-alpha-D-glucosyltransferase (MNXR59368_i), EC 2.4.1.21
   linear maltodextrin + ADP <-> ADP-D-glucose + linear maltodextrin  (intracellular)
   Genes: BC1003_2174 or BC1003_3723

6. 1,4-alpha-D-Glucan:1,4-alpha-D-glucan 6-alpha-D-(1,4-alpha-D-glucano)-transferase (MNXR59322_i), EC 2.4.1.18
   linear maltodextrin <-> starch  (intracellular)
   Genes: BC1003_4573

7. 1,4-alpha-D-Glucan glucanohydrolase (MNXR14946_i), EC 3.2.1.1
   starch <-> starch + H2O  (intracellular)
   Genes: BC1003_3665 or BC1003_4572

8. 1,4-alpha-D-Glucan:orthophosphate alpha-D-glucosyltransferase (MNXR59323_i), EC 2.4.1.1
   linear maltodextrin + alpha-D-glucose 1-phosphate(2-) <-> starch + phosphate  (intracellular)
   Genes: BC1003_4253

9. R09995 (MNXR61295_i)
   alpha,alpha-trehalose <-> starch  (intracellular)
   Genes: BC1003_3700 or BC1003_4574 or BC1003_4575 or BC1003_4577

10. 1,4-alpha-D-Glucan:1,4-alpha-D-glucan 4-alpha-D-glycosyltransferase (MNXR59801_i), EC 2.4.1.25
   maltose <-> D-glucopyranose + linear maltodextrin  (intracellular)
   Genes: BC1003_4576 or BC1003_3666 or BC1003_5789

11. alpha-maltose 1-phosphate:(1->4)-alpha-D-glucan 4-alpha-D-maltosyltransferase (MNXR61294_i), EC 2.4.99.16
   linear maltodextrin + phosphate <-> alpha-maltose 1-phosphate + linear maltodextrin  (intracellular)
   Genes: BC1003_4571

12. alpha,alpha-trehalose glucohydrolase (MNXR5123_i), EC 3.2.1.28
   alpha,alpha-trehalose + H2O <-> 2 D-glucopyranose  (intracellular)
   Genes: BC1003_3730 or BC1003_3755

13. ADP-glucose: D-glucose 1-alpha-D-glucosyltransferase (MNXR8749_i), EC 2.4.1.245
   H(+) + alpha,alpha-trehalose + ADP <-> D-glucopyranose + ADP-D-glucose  (intracellular)
   Genes: MetaCyc_GBXV_4647_MONOMER

14. ATP:alpha-D-glucose 6-phosphotransferase (MNXR14890_i), EC 2.7.1.1, 2.7.1.2
   H(+) + alpha-D-glucose 6-phosphate(2-) + ADP <-> ATP + alpha-D-glucose  (intracellular)
   Genes: BC1003_0884 or BC1003_4794

15. sucrose alpha-glucohydrolase (MNXR11052_i), EC 3.2.1.20, 3.2.1.21, 3.2.1.22, 3.2.1.26, 3.2.1.48
   sucrose + H2O <-> beta-D-fructofuranose + alpha-D-glucose  (intracellular)
   Genes: BC1003_3666 or BC1003_5789

16. maltose glucohydrolase (MNXR14508_i), EC 3.2.1.20
   maltose + H2O <-> 2 alpha-D-glucose  (intracellular)
   Genes: BC1003_3666 or BC1003_5789 or BC1003_4576

17. alpha-D-Glucose 6-phosphate phosphohydrolase (MNXR14892_i), EC 3.1.3.9
   H2O + alpha-D-glucose 6-phosphate(2-) <-> phosphate + alpha-D-glucose  (intracellular)
   Genes: BC1003_0884 or BC1003_4794

18. ATP:D-fructose 6-phosphotransferase (MNXR35952_i), EC 2.7.1.1, 2.7.1.4
   H(+) + ADP + beta-D-fructofuranose 6-phosphate(2-) <-> beta-D-fructofuranose + ATP  (intracellular)
   Genes: BC1003_0173

19. UDPglucose:D-glucose-6-phosphate 1-alpha-D-glucosyltransferase (MNXR59394_i), EC 2.4.1.15
   H(+) + UDP + alpha,alpha-trehalose 6-phosphate(2-) <-> alpha-D-glucose 6-phosphate(2-) + UDP-D-glucose(2-)  (intracellular)
   Genes: BC1003_0953 or BC1003_1660 or BC1003_2488 or MetaCyc_GBXV_960_MONOMER or MetaCyc_GBXV_1686_MONOMER or MetaCyc_GBXV_2526_MONOMER

20. UDP-glucose:NAD+ 6-oxidoreductase (MNXR24865_i), EC 1.1.1.22
   H2O + UDP-D-glucose(2-) + 2 NAD(+) <-> 3 H(+) + 2 NADH(2-) + UDP-alpha-D-glucuronate(3-)  (intracellular)
   Genes: BC1003_1670 or BC1003_2596

21. UDP-glucose:glycogen 4-alpha-D-glucosyltransferase (MNXR59419_i), EC 2.4.1.12
   UDP + Cellulose <-> UDP-D-glucose(2-) + Cellulose  (intracellular)
   Genes: BC1003_4096

22. 1,4-(1,3;1,4)-beta-D-Glucan 4-glucanohydrolase (MNXR35779_i), EC 3.2.1.4, 3.2.1.91
   H2O + Cellulose <-> cellobiose + Cellulose  (intracellular)
   Genes: BC1003_4098

23. Trehalose-6-phosphate phosphohydrolase (MNXR5121_i), EC 3.1.3.12
   H2O + alpha,alpha-trehalose 6-phosphate(2-) <-> alpha,alpha-trehalose + phosphate  (intracellular)
   Genes: BC1003_2489 or MetaCyc_GBXV_2527_MONOMER

24. Maltose alpha-D-glucosylmutase (MNXR3648_i), EC 5.4.99.16, 5.4.99.6
   alpha,alpha-trehalose <-> maltose  (intracellular)
   Genes: BC1003_3665 or BC1003_4572

25. beta-D-Glucose 1-phosphate 1,6-phosphomutase (MNXR6562_i), EC 5.4.2.6
   beta-D-glucose 1-phosphate(2-) <-> beta-D-glucose 6-phosphate(2-)  (intracellular)